Glycine biosynthesis in Halopenitus malekzadehii

Class: Amino-acid biosynthesis. Proteins placed by automatic annotation (unreviewed entries).

Sub-pathway: glycine from L-serine
Step 1 of 1: glycine hydroxymethyltransferase (EC 2.1.2.1). Genes: glyA (SAMN05192561_12316, A0A1H6K101)
  (6R)-5,10-methylene-5,6,7,8-tetrahydrofolate + glycine + H2O = (6S)-5,6,7,8-tetrahydrofolate + L-serine [RHEA:15481]
